Biosynthesis of ansamycins in Clostridium cf. saccharolyticum K10
Subsystem of Path2Models BMID000000142265, a genome-scale metabolic model of Clostridium cf. saccharolyticum K10. It holds 1 reaction and 1 gene.
The model assigns no subsystems; reactions are grouped by the KEGG pathway of their KEGG reaction, so a group may be only a fragment of its pathway. Arrows are two-way because the pipeline did not curate directions.

1. sedoheptulose-7-phosphate:D-glyceraldehyde-3-phosphate glycolaldehydetransferase (MNXR60191_i), EC 2.2.1.-, 2.2.1.1
   sedoheptulose 7-phosphate(2-) + 1-deoxy-1-imino-D-erythrose 4-phosphate <=> 3-amino-3-deoxy-D-fructose 6-phosphate + D-ribose 5-phosphate  (intracellular)
   Genes: CLS_00280
   KEGG R06590